L-serine biosynthesis in Diaporthe helianthi

Class: Amino-acid biosynthesis. Proteins placed by automatic annotation (unreviewed entries).

Sub-pathway: L-serine from 3-phospho-D-glycerate
Step 1 of 3: phosphoglycerate dehydrogenase (EC 1.1.1.95). Genes: DHEL01_v211642 (A0A2P5HI92)
  (2R)-3-phosphoglycerate + NAD(+) = 3-phosphooxypyruvate + NADH + H(+) [RHEA:12641]
Step 2 of 3: phosphoserine transaminase (EC 2.6.1.52). Genes: DHEL01_v201302 (A0A2P5ICV2)
  O-phospho-L-serine + 2-oxoglutarate = 3-phosphooxypyruvate + L-glutamate [RHEA:14329]
  4-(phosphooxy)-L-threonine + 2-oxoglutarate = (R)-3-hydroxy-2-oxo-4-phosphooxybutanoate + L-glutamate [RHEA:16573]

Not placed at a step:
Other members. Genes: DHEL01_v203289 (A0A2P5I746)
